EMBL GEMs Moraxella cuniculi DSM 21768: Transport, Inner Membrane
Organism: Moraxella cuniculi DSM 21768
131 reactions and 42 genes.
The model file names no subsystems; reactions are grouped by the subsystem or pathway that their identifiers have in BiGG, VMH, KEGG or MetaCyc, so a group may be only a fragment of its pathway.

- 1,2-Diacyl-sn-glycerol (didodecanoyl, n-C12:0) [periplasm] => 1,2-Diacyl-sn-glycerol (didodecanoyl, n-C12:0) [cytosol]. 1,2 diacylglycerol transport via flipping (periplasm to cytoplasm, n-C12:0), no gene assigned.
- 1,2-Diacyl-sn-glycerol (ditetradecanoyl, n-C14:0) [periplasm] => 1,2-Diacyl-sn-glycerol (ditetradecanoyl, n-C14:0) [cytosol]. 1,2 diacylglycerol transport via flipping (periplasm to cytoplasm, n-C14:0), no gene assigned.
- 1,2-Diacyl-sn-glycerol (ditetradec-7-enoyl, n-C14:1) [periplasm] => 1,2-Diacyl-sn-glycerol (ditetradec-7-enoyl, n-C14:1) [cytosol]. 1,2 diacylglycerol transport via flipping (periplasm to cytoplasm, n-C14:1), no gene assigned.
- 1,2-Diacyl-sn-glycerol (dihexadec-9-enoyl, n-C16:1) [periplasm] => 1,2-Diacyl-sn-glycerol (dihexadec-9-enoyl, n-C16:1) [cytosol]. 1,2 diacylglycerol transport via flipping (periplasm to cytoplasm, n-C16:1), no gene assigned.
- 1,2-Diacyl-sn-glycerol (dioctadecanoyl, n-C18:0) [periplasm] => 1,2-Diacyl-sn-glycerol (dioctadecanoyl, n-C18:0) [cytosol]. 1,2 diacylglycerol transport via flipping (periplasm to cytoplasm, n-C18:0), no gene assigned.
- 1,2-Diacyl-sn-glycerol (dioctadec-11-enoyl, n-C18:1) [periplasm] => 1,2-Diacyl-sn-glycerol (dioctadec-11-enoyl, n-C18:1) [cytosol]. 1,2 diacylglycerol transport via flipping (periplasm to cytoplasm, n-C18:1), no gene assigned.
- 2-Acyl-sn-glycero-3-phosphoethanolamine (n-C12:0) [periplasm] => 2-Acyl-sn-glycero-3-phosphoethanolamine (n-C12:0) [cytosol]. 2-Acyl-sn-glycero-3-phosphoethanolamine (n-C12:0) transporter via facilitated diffusion (periplasm), no gene assigned.
- 2-Acyl-sn-glycero-3-phosphoethanolamine (n-C14:0) [periplasm] => 2-Acyl-sn-glycero-3-phosphoethanolamine (n-C14:0) [cytosol]. 2-Acyl-sn-glycero-3-phosphoethanolamine (n-C14:0) transporter via facilitated diffusion (periplasm), no gene assigned.
- 2-Acyl-sn-glycero-3-phosphoethanolamine (n-C14:1) [periplasm] => 2-Acyl-sn-glycero-3-phosphoethanolamine (n-C14:1) [cytosol]. 2-Acyl-sn-glycero-3-phosphoethanolamine (n-C14:1) transporter via facilitated diffusion (periplasm), no gene assigned.
- 2-Acyl-sn-glycero-3-phosphoethanolamine (n-C16:0) [periplasm] => 2-Acyl-sn-glycero-3-phosphoethanolamine (n-C16:0) [cytosol]. 2-Acyl-sn-glycero-3-phosphoethanolamine (n-C16:0) transporter via facilitated diffusion (periplasm), no gene assigned.
- 2-Acyl-sn-glycero-3-phosphoethanolamine (n-C16:1) [periplasm] => 2-Acyl-sn-glycero-3-phosphoethanolamine (n-C16:1) [cytosol]. 2-Acyl-sn-glycero-3-phosphoethanolamine (n-C16:1) transporter via facilitated diffusion (periplasm), no gene assigned.
- 2-Acyl-sn-glycero-3-phosphoethanolamine (n-C18:0) [periplasm] => 2-Acyl-sn-glycero-3-phosphoethanolamine (n-C18:0) [cytosol]. 2-Acyl-sn-glycero-3-phosphoethanolamine (n-C18:0) transporter via facilitated diffusion (periplasm), no gene assigned.
- 2-Acyl-sn-glycero-3-phosphoethanolamine (n-C18:1) [periplasm] => 2-Acyl-sn-glycero-3-phosphoethanolamine (n-C18:1) [cytosol]. 2-Acyl-sn-glycero-3-phosphoethanolamine (n-C18:1) transporter via facilitated diffusion (periplasm), no gene assigned.
- 2-Acyl-sn-glycero-3-phosphoglycerol (n-C12:0) [periplasm] => 2-Acyl-sn-glycero-3-phosphoglycerol (n-C12:0) [cytosol]. 2-Acyl-sn-glycero-3-phosphoglycerol (n-C12:0) transporter via facilitated diffusion (periplasm), no gene assigned.
- 2-Acyl-sn-glycero-3-phosphoglycerol (n-C14:0) [periplasm] => 2-Acyl-sn-glycero-3-phosphoglycerol (n-C14:0) [cytosol]. 2-Acyl-sn-glycero-3-phosphoglycerol (n-C14:0) transporter via facilitated diffusion (periplasm), no gene assigned.
- 2-Acyl-sn-glycero-3-phosphoglycerol (n-C14:1) [periplasm] => 2-Acyl-sn-glycero-3-phosphoglycerol (n-C14:1) [cytosol]. 2-Acyl-sn-glycero-3-phosphoglycerol (n-C14:1) transporter via facilitated diffusion (periplasm), no gene assigned.
- 2-Acyl-sn-glycero-3-phosphoglycerol (n-C16:0) [periplasm] => 2-Acyl-sn-glycero-3-phosphoglycerol (n-C16:0) [cytosol]. 2-Acyl-sn-glycero-3-phosphoglycerol (n-C16:0) transporter via facilitated diffusion (periplasm), no gene assigned.
- 2-Acyl-sn-glycero-3-phosphoglycerol (n-C16:1) [periplasm] => 2-Acyl-sn-glycero-3-phosphoglycerol (n-C16:1) [cytosol]. 2-Acyl-sn-glycero-3-phosphoglycerol (n-C16:1) transporter via facilitated diffusion (periplasm), no gene assigned.
- 2-Acyl-sn-glycero-3-phosphoglycerol (n-C18:0) [periplasm] => 2-Acyl-sn-glycero-3-phosphoglycerol (n-C18:0) [cytosol]. 2-Acyl-sn-glycero-3-phosphoglycerol (n-C18:0) transporter via facilitated diffusion (periplasm), no gene assigned.
- 2-Acyl-sn-glycero-3-phosphoglycerol (n-C18:1) [periplasm] => 2-Acyl-sn-glycero-3-phosphoglycerol (n-C18:1) [cytosol]. 2-Acyl-sn-glycero-3-phosphoglycerol (n-C18:1) transporter via facilitated diffusion (periplasm), no gene assigned.
- H+ [periplasm] + 3-Methylbutanoic acid [periplasm] => H+ [cytosol] + 3-Methylbutanoic acid [cytosol]. H+/Isovalerate symport (periplasm), encoded by WP_076556020.1.
- Sodium [periplasm] + 3-Methylbutanoic acid [periplasm] => Sodium [cytosol] + 3-Methylbutanoic acid [cytosol]. Na+/Isovalerate symport (periplasm), encoded by WP_076556020.1.
- H+ [periplasm] + 4-Hydroxyphenylacetate [periplasm] => H+ [cytosol] + 4-Hydroxyphenylacetate [cytosol]. 4 hydroxyphenylacetate transport in via proton symport periplasm, encoded by WP_076554604.1.
- Acetaldehyde [periplasm] <=> Acetaldehyde [cytosol]. Acetaldehyde reversible transport (periplasm), spontaneous (no gene).
- O-Acetyl-L-serine [cytosol] => O-Acetyl-L-serine [periplasm]. O-Acetyl-L-serine export via facilitated transport, encoded by WP_078309874.1.
- Acetate [periplasm] + H+ [periplasm] <=> Acetate [cytosol] + H+ [cytosol]. Acetate reversible transport via proton symport (periplasm), encoded by WP_076556020.1.
- Acetate [periplasm] + Sodium [periplasm] <=> Acetate [cytosol] + Sodium [cytosol]. Na+/Acetate symport (periplasm), encoded by WP_076556020.1.
- Adenine [periplasm] + H+ [periplasm] <=> Adenine [cytosol] + H+ [cytosol]. Adenine transport via proton symport (reversible) (periplasm), encoded by WP_076555751.1.
- L-Alanine [periplasm] + Sodium [periplasm] => L-Alanine [cytosol] + Sodium [cytosol]. L-alanine transport in via sodium symport (periplasm), no gene assigned.
- L-Arginine [cytosol] + H+ [periplasm] => H+ [cytosol] + L-Arginine [periplasm]. L-arginine transport out via proton antiport (cytoplasm to periplasm), encoded by WP_076554124.1.
- ATP [cytosol] + H2O [cytosol] + L-Asparagine [periplasm] => ADP [cytosol] + L-Asparagine [cytosol] + H+ [cytosol] + Phosphate [cytosol]. L-asparagine transport via ABC system (periplasm), no gene assigned.
- L-Aspartate [periplasm] + H+ [periplasm] => L-Aspartate [cytosol] + H+ [cytosol]. L-aspartate transport in via proton symport (periplasm), encoded by WP_076554263.1.
- ATP [cytosol] + H2O [cytosol] + Butanesulfonate [periplasm] => ADP [cytosol] + Butanesulfonate [cytosol] + H+ [cytosol] + Phosphate [cytosol]. Butanesulfonate transport via ABC system (periplasm), no gene assigned.
- Butyrate (n-C4:0) [periplasm] + H+ [periplasm] <=> Butyrate (n-C4:0) [cytosol] + H+ [cytosol]. Butyrate transport via proton symport, reversible (periplasm), encoded by WP_076556020.1.
- Butyrate (n-C4:0) [periplasm] + Sodium [periplasm] => Butyrate (n-C4:0) [cytosol] + Sodium [cytosol]. Butyrate transport via sodium symport (periplasm), encoded by WP_076556020.1.
- H+ [periplasm] + Benzoate [periplasm] => H+ [cytosol] + Benzoate [cytosol]. Benzoate transport in via proton symport (periplasm), encoded by WP_076555682.1.
- ATP [cytosol] + H2O [cytosol] + Cys-Gly [periplasm] => ADP [cytosol] + Cys-Gly [cytosol] + H+ [cytosol] + Phosphate [cytosol]. L-Cysteinylglycine (Cys-Gly) transport via ABC system (periplasm), no gene assigned.
- Choline [periplasm] + H+ [periplasm] => Choline [cytosol] + H+ [cytosol]. Choline transport via proton symport (periplasm), encoded by WP_076555983.1.
- CO2 [periplasm] <=> CO2 [cytosol]. CO2 transporter via diffusion (periplasm), spontaneous (no gene).
- D-Carnitine [periplasm] + H+ [periplasm] <=> D-Carnitine [cytosol] + H+ [cytosol]. D-carnitine outward transport (H+ antiport), encoded by WP_076555763.1.
- L-Carnitine [periplasm] + H+ [periplasm] <=> L-Carnitine [cytosol] + H+ [cytosol]. L-carnitine outward transport (H+ antiport), encoded by WP_076555763.1.
- ATP [cytosol] + H2O [cytosol] + Chromate [periplasm] => ADP [cytosol] + H+ [cytosol] + Phosphate [cytosol] + Chromate [cytosol]. Chromate transport via ABC system (periplasm), encoded by WP_076555509.1 and WP_076555510.1 and WP_076555511.1 and WP_078310423.1.
- Cytosine [periplasm] + H+ [periplasm] => Cytosine [cytosol] + H+ [cytosol]. Cytosine transport in via proton symport (periplasm), no gene assigned.
- ATP [cytosol] + L-Cysteine [cytosol] + H2O [cytosol] => ADP [cytosol] + H+ [cytosol] + Phosphate [cytosol] + L-Cysteine [periplasm]. L-cysteine export via ABC system (cytoplasm to periplasm) (EC 3.6.3.21), encoded by (WP_076554282.1 and WP_076555756.1) or (WP_076555755.1 and WP_076555756.1).
- L-Cysteine [cytosol] => L-Cysteine [periplasm]. L-cysteine export via facilitated transport, encoded by WP_078309874.1.
- Dihydroxyacetone [periplasm] <=> Dihydroxyacetone [cytosol]. Dihydroxyacetone transport via facilitated diffusion (periplasm), no gene assigned.
- H+ [periplasm] + D-Lactate [periplasm] <=> H+ [cytosol] + D-Lactate [cytosol]. D-lactate transport via proton symport (periplasm), encoded by WP_076555106.1.
- Formaldehyde [periplasm] <=> Formaldehyde [cytosol]. Formaldehyde transport via diffusion (periplasm), spontaneous (no gene).
- GTP [cytosol] + H2O [cytosol] + Fe2+ [periplasm] => Fe2+ [cytosol] + GDP [cytosol] + H+ [cytosol] + Phosphate [cytosol]. Iron (II) transport via ABC system (GTP) (periplasm), encoded by WP_076554862.1.
- GTP [cytosol] + H2O [cytosol] + Fe3+ [periplasm] => Fe3+ [cytosol] + GDP [cytosol] + H+ [cytosol] + Phosphate [cytosol]. Iron (III) transport via ABC system (GTP) (periplasm), encoded by WP_076554862.1.
- ATP [cytosol] + Enterochelin [cytosol] + H2O [cytosol] => ADP [cytosol] + H+ [cytosol] + Phosphate [cytosol] + Enterochelin [periplasm]. Enterochelin transport2 via ABC system periplasm, encoded by WP_076554282.1.
- ATP [cytosol] + H2O [cytosol] + Sn-Glycero-3-phosphocholine [periplasm] => ADP [cytosol] + Sn-Glycero-3-phosphocholine [cytosol] + H+ [cytosol] + Phosphate [cytosol]. Sn-glycerol-3-phosphocholine transport via ABC system (periplasm), no gene assigned.
- ATP [cytosol] + H2O [cytosol] + Glycerophosphoserine [periplasm] => ADP [cytosol] + Glycerophosphoserine [cytosol] + H+ [cytosol] + Phosphate [cytosol]. Sn-glycerol-3-phosphoserine transport via ABC system (periplasm), no gene assigned.
- ATP [cytosol] + H2O [cytosol] + L-Glutamine [periplasm] => ADP [cytosol] + L-Glutamine [cytosol] + H+ [cytosol] + Phosphate [cytosol]. L-glutamine transport via ABC system (periplasm) (EC 3.6.3.21), no gene assigned.
- L-Glutamate [periplasm] + H+ [periplasm] <=> L-Glutamate [cytosol] + H+ [cytosol]. L-glutamate transport via proton symport, reversible (periplasm), encoded by WP_076554263.1.
- D-Glyceraldehyde [periplasm] <=> D-Glyceraldehyde [cytosol]. Glyceraldehyde facilitated diffusion (periplasm), no gene assigned.
- Glycine betaine [periplasm] + H+ [periplasm] => Glycine betaine [cytosol] + H+ [cytosol]. Glycine betaine transport via proton symport (periplasm), no gene assigned.
- ATP [cytosol] + H2O [cytosol] + Glycerol 2-phosphate [periplasm] => ADP [cytosol] + Glycerol 2-phosphate [cytosol] + H+ [cytosol] + Phosphate [cytosol]. Sn-Glycerol 2-phosphate transport via ABC system (periplasm), no gene assigned.
- ATP [cytosol] + H2O [cytosol] + Glycerol 3-phosphate [periplasm] => ADP [cytosol] + Glycerol 3-phosphate [cytosol] + H+ [cytosol] + Phosphate [cytosol]. Sn-Glycerol 3-phosphate transport via ABC system (periplasm) (EC 3.6.3.20), no gene assigned.
- (R)-Glycerate [periplasm] + H+ [periplasm] <=> (R)-Glycerate [cytosol] + H+ [cytosol]. D-glycerate transport via proton symport, reversible (periplasm), no gene assigned.
- Glycolate [periplasm] + H+ [periplasm] <=> Glycolate [cytosol] + H+ [cytosol]. Glycolate transport via proton symport, reversible (periplasm), encoded by WP_076555106.1.
- Glycerol [cytosol] <=> Glycerol [periplasm]. Glycerol transport via channel (periplasm), spontaneous (no gene).
- Glycine [periplasm] + H+ [periplasm] => Glycine [cytosol] + H+ [cytosol]. Glycine transport in via proton symport (periplasm), no gene assigned.
- ATP [cytosol] + Reduced glutathione [cytosol] + H2O [cytosol] => ADP [cytosol] + H+ [cytosol] + Phosphate [cytosol] + Reduced glutathione [periplasm]. Glutathione export via ABC system (cytoplasm to periplasm), encoded by (WP_076554282.1 and WP_076555756.1) or (WP_076555755.1 and WP_076555756.1).
- Guanine [periplasm] <=> Guanine [cytosol]. Guanine transport via diffusion (periplasm), no gene assigned.
- H2O [periplasm] <=> H2O [cytosol]. H2O transport via diffusion (periplasm), spontaneous (no gene).
- Hydrogen sulfide [cytosol] => Hydrogen sulfide [periplasm]. H2s transport (periplasm), spontaneous (no gene).
- H+ [periplasm] + Hexanoate (n-C6:0) [periplasm] <=> H+ [cytosol] + Hexanoate (n-C6:0) [cytosol]. Hexanoate transport via proton symport, reversible (periplasm), no gene assigned.
- L-Homoserine [cytosol] + H+ [periplasm] => H+ [cytosol] + L-Homoserine [periplasm]. L-homoserineserine efflux via proton symport, encoded by WP_076554984.1.
- H+ [cytosol] + Indole [cytosol] => H+ [periplasm] + Indole [periplasm]. Indole transport via proton symport, irreversible (periplasm), encoded by WP_076555990.1 or (WP_076555990.1 and WP_076555991.1).
- ATP [cytosol] + H2O [cytosol] + KDO(2)-lipid IV(A) [cytosol] => ADP [cytosol] + H+ [cytosol] + Phosphate [cytosol] + KDO(2)-lipid IV(A) [periplasm]. KDO(2)-lipid IV A transport via ABC system (periplasm), encoded by WP_076554651.1 or WP_076555303.1.
- H+ [periplasm] + L-Lactate [periplasm] <=> H+ [cytosol] + L-Lactate [cytosol]. L-lactate reversible transport via proton symport (periplasm), encoded by WP_076555106.1.
- Melibiose [cytosol] + H+ [periplasm] => H+ [cytosol] + Melibiose [periplasm]. Melibiose transport in via antiport (periplasm), encoded by WP_076555365.1.
- Methanol [periplasm] <=> Methanol [cytosol]. Methanol reversible transport via diffusion (periplasm), spontaneous (no gene).
- ATP [cytosol] + H2O [cytosol] + L-Methionine [periplasm] => ADP [cytosol] + H+ [cytosol] + L-Methionine [cytosol] + Phosphate [cytosol]. L-methionine transport via ABC system (periplasm), encoded by (WP_076554977.1 and WP_076554978.1) or (WP_076554879.1 and WP_076554977.1 and WP_076554978.1).
- Nickel [cytosol] + H+ [periplasm] + Potassium [periplasm] => H+ [cytosol] + Potassium [cytosol] + Nickel [periplasm]. Nickel transport out via antiport (periplasm), no gene assigned.
- Formate [cytosol] + Oxalate [periplasm] <=> Oxalate [cytosol] + Formate [periplasm]. Oxalate:Formate antiporter (periplasm), no gene assigned.
- ATP [cytosol] + H2O [cytosol] + 1,2-didodecanoyl-sn-glycerol 3-phosphate [cytosol] => ADP [cytosol] + H+ [cytosol] + Phosphate [cytosol] + 1,2-didodecanoyl-sn-glycerol 3-phosphate [periplasm]. Phosphatidate transport via ABC system (n-C12:0, periplasm), encoded by WP_076554651.1 or WP_076555303.1.
- ATP [cytosol] + H2O [cytosol] + 1,2-ditetradecanoyl-sn-glycerol 3-phosphate [cytosol] => ADP [cytosol] + H+ [cytosol] + Phosphate [cytosol] + 1,2-ditetradecanoyl-sn-glycerol 3-phosphate [periplasm]. Phosphatidate transport via ABC system (n-C14:0, periplasm), encoded by WP_076554651.1 or WP_076555303.1.
- ATP [cytosol] + H2O [cytosol] + 1,2-ditetradec-7-enoyl-sn-glycerol 3-phosphate [cytosol] => ADP [cytosol] + H+ [cytosol] + Phosphate [cytosol] + 1,2-ditetradec-7-enoyl-sn-glycerol 3-phosphate [periplasm]. Phosphatidate transport via ABC system (n-C14:1, periplasm), encoded by WP_076554651.1 or WP_076555303.1.
- ATP [cytosol] + H2O [cytosol] + 1,2-dihexadecanoyl-sn-glycerol 3-phosphate [cytosol] => ADP [cytosol] + H+ [cytosol] + Phosphate [cytosol] + 1,2-dihexadecanoyl-sn-glycerol 3-phosphate [periplasm]. Phosphatidate transport via ABC system (n-C16:0, periplasm), encoded by WP_076554651.1 or WP_076555303.1.
- ATP [cytosol] + H2O [cytosol] + 1,2-dihexadec-9-enoyl-sn-glycerol 3-phosphate [cytosol] => ADP [cytosol] + H+ [cytosol] + Phosphate [cytosol] + 1,2-dihexadec-9-enoyl-sn-glycerol 3-phosphate [periplasm]. Phosphatidate transport via ABC system (n-C16:1, periplasm), encoded by WP_076554651.1 or WP_076555303.1.
- ATP [cytosol] + H2O [cytosol] + 1,2-dioctadecanoyl-sn-glycerol 3-phosphate [cytosol] => ADP [cytosol] + H+ [cytosol] + Phosphate [cytosol] + 1,2-dioctadecanoyl-sn-glycerol 3-phosphate [periplasm]. Phosphatidate transport via ABC system (n-C18:0, periplasm), encoded by WP_076554651.1 or WP_076555303.1.
- ATP [cytosol] + H2O [cytosol] + 1,2-dioctadec-11-enoyl-sn-glycerol 3-phosphate [cytosol] => ADP [cytosol] + H+ [cytosol] + Phosphate [cytosol] + 1,2-dioctadec-11-enoyl-sn-glycerol 3-phosphate [periplasm]. Phosphatidate transport via ABC system (n-C18:1, periplasm), encoded by WP_076554651.1 or WP_076555303.1.
- ATP [cytosol] + H2O [cytosol] + Phosphatidylethanolamine (didodecanoyl, n-C12:0) [cytosol] => ADP [cytosol] + H+ [cytosol] + Phosphate [cytosol] + Phosphatidylethanolamine (didodecanoyl, n-C12:0) [periplasm]. Phosphatidylethanolamine transport via ABC system (n-C12:0, periplasm), encoded by WP_076554651.1 or WP_076555303.1.
- ATP [cytosol] + H2O [cytosol] + Phosphatidylethanolamine (ditetradecanoyl, n-C14:0) [cytosol] => ADP [cytosol] + H+ [cytosol] + Phosphate [cytosol] + Phosphatidylethanolamine (ditetradecanoyl, n-C14:0) [periplasm]. Phosphatidylethanolamine transport via ABC system (n-C14:0, periplasm), encoded by WP_076554651.1 or WP_076555303.1.
- ATP [cytosol] + H2O [cytosol] + Phosphatidylethanolamine (ditetradec-7-enoyl, n-C14:1) [cytosol] => ADP [cytosol] + H+ [cytosol] + Phosphate [cytosol] + Phosphatidylethanolamine (ditetradec-7-enoyl, n-C14:1) [periplasm]. Phosphatidylethanolamine transport via ABC system (n-C14:1, periplasm), encoded by WP_076554651.1 or WP_076555303.1.
- ATP [cytosol] + H2O [cytosol] + Phosphatidylethanolamine (dihexadecanoyl, n-C16:0) [cytosol] => ADP [cytosol] + H+ [cytosol] + Phosphate [cytosol] + Phosphatidylethanolamine (dihexadecanoyl, n-C16:0) [periplasm]. Phosphatidylethanolamine transport via ABC system (n-C16:0, periplasm), encoded by WP_076554651.1 or WP_076555303.1.
- ATP [cytosol] + H2O [cytosol] + Phosphatidylethanolamine (dihexadec-9enoyl, n-C16:1) [cytosol] => ADP [cytosol] + H+ [cytosol] + Phosphate [cytosol] + Phosphatidylethanolamine (dihexadec-9enoyl, n-C16:1) [periplasm]. Phosphatidylethanolamine transport via ABC system (n-C16:1, periplasm), encoded by WP_076554651.1 or WP_076555303.1.
- ATP [cytosol] + H2O [cytosol] + Phosphatidylethanolamine (dioctadecanoyl, n-C18:0) [cytosol] => ADP [cytosol] + H+ [cytosol] + Phosphate [cytosol] + Phosphatidylethanolamine (dioctadecanoyl, n-C18:0) [periplasm]. Phosphatidylethanolamine transport via ABC system (n-C18:0, periplasm), encoded by WP_076554651.1 or WP_076555303.1.
- ATP [cytosol] + H2O [cytosol] + Phosphatidylethanolamine (dioctadec-11-enoyl, n-C18:1) [cytosol] => ADP [cytosol] + H+ [cytosol] + Phosphate [cytosol] + Phosphatidylethanolamine (dioctadec-11-enoyl, n-C18:1) [periplasm]. Phosphatidylethanolamine transport via ABC system (n-C18:1, periplasm), encoded by WP_076554651.1 or WP_076555303.1.
- ATP [cytosol] + H2O [cytosol] + Phosphatidylglycerol (didodecanoyl, n-C12:0) [cytosol] => ADP [cytosol] + H+ [cytosol] + Phosphate [cytosol] + Phosphatidylglycerol (didodecanoyl, n-C12:0) [periplasm]. Phosphatidylglycerol transport via ABC system (n-C12:0, periplasm), encoded by WP_076554651.1 or WP_076555303.1.
- ATP [cytosol] + H2O [cytosol] + Phosphatidylglycerol (ditetradecanoyl, n-C14:0) [cytosol] => ADP [cytosol] + H+ [cytosol] + Phosphate [cytosol] + Phosphatidylglycerol (ditetradecanoyl, n-C14:0) [periplasm]. Phosphatidylglycerol transport via ABC system (n-C14:0, periplasm), encoded by WP_076554651.1 or WP_076555303.1.
- ATP [cytosol] + H2O [cytosol] + Phosphatidylglycerol (ditetradec-7-enoyl, n-C14:1) [cytosol] => ADP [cytosol] + H+ [cytosol] + Phosphate [cytosol] + Phosphatidylglycerol (ditetradec-7-enoyl, n-C14:1) [periplasm]. Phosphatidylglycerol transport via ABC system (n-C14:1, periplasm), encoded by WP_076554651.1 or WP_076555303.1.
- ATP [cytosol] + H2O [cytosol] + Phosphatidylglycerol (dihexadecanoyl, n-C16:0) [cytosol] => ADP [cytosol] + H+ [cytosol] + Phosphate [cytosol] + Phosphatidylglycerol (dihexadecanoyl, n-C16:0) [periplasm]. Phosphatidylglycerol transport via ABC system (n-C16:0, periplasm), encoded by WP_076554651.1 or WP_076555303.1.
- ATP [cytosol] + H2O [cytosol] + Phosphatidylglycerol (dihexadec-9-enoyl, n-C16:1) [cytosol] => ADP [cytosol] + H+ [cytosol] + Phosphate [cytosol] + Phosphatidylglycerol (dihexadec-9-enoyl, n-C16:1) [periplasm]. Phosphatidylglycerol transport via ABC system (n-C16:1, periplasm), encoded by WP_076554651.1 or WP_076555303.1.
- ATP [cytosol] + H2O [cytosol] + Phosphatidylglycerol (dioctadecanoyl, n-C18:0) [cytosol] => ADP [cytosol] + H+ [cytosol] + Phosphate [cytosol] + Phosphatidylglycerol (dioctadecanoyl, n-C18:0) [periplasm]. Phosphatidylglycerol transport via ABC system (n-C18:0, periplasm), encoded by WP_076554651.1 or WP_076555303.1.
- ATP [cytosol] + H2O [cytosol] + Phosphatidylglycerol (dioctadec-11-enoyl, n-C18:1) [cytosol] => ADP [cytosol] + H+ [cytosol] + Phosphate [cytosol] + Phosphatidylglycerol (dioctadec-11-enoyl, n-C18:1) [periplasm]. Phosphatidylglycerol transport via ABC system (n-C18:1, periplasm), encoded by WP_076554651.1 or WP_076555303.1.
- ATP [cytosol] + H2O [cytosol] + Phosphatidylglycerophosphate (didodecanoyl, n-C12:0) [cytosol] => ADP [cytosol] + H+ [cytosol] + Phosphate [cytosol] + Phosphatidylglycerophosphate (didodecanoyl, n-C12:0) [periplasm]. Phosphatidylglycerophosphate transport via ABC system (n-C12:0, periplasm), encoded by WP_076554651.1 or WP_076555303.1.
- ATP [cytosol] + H2O [cytosol] + Phosphatidylglycerophosphate (ditetradecanoyl, n-C14:0) [cytosol] => ADP [cytosol] + H+ [cytosol] + Phosphate [cytosol] + Phosphatidylglycerophosphate (ditetradecanoyl, n-C14:0) [periplasm]. Phosphatidylglycerophosphate transport via ABC system (n-C14:0, periplasm), encoded by WP_076554651.1 or WP_076555303.1.
- ATP [cytosol] + H2O [cytosol] + Phosphatidylglycerophosphate (ditetradec-7-enoyl, n-C14:1) [cytosol] => ADP [cytosol] + H+ [cytosol] + Phosphate [cytosol] + Phosphatidylglycerophosphate (ditetradec-7-enoyl, n-C14:1) [periplasm]. Phosphatidylglycerophosphate transport via ABC system (n-C14:1, periplasm), encoded by WP_076554651.1 or WP_076555303.1.
- ATP [cytosol] + H2O [cytosol] + Phosphatidylglycerophosphate (dihexadecanoyl, n-C16:0) [cytosol] => ADP [cytosol] + H+ [cytosol] + Phosphate [cytosol] + Phosphatidylglycerophosphate (dihexadecanoyl, n-C16:0) [periplasm]. Phosphatidylglycerophosphate transport via ABC system (n-C16:0, periplasm), encoded by WP_076554651.1 or WP_076555303.1.
- ATP [cytosol] + H2O [cytosol] + Phosphatidylglycerophosphate (dihexadec-9-enoyl, n-C16:1) [cytosol] => ADP [cytosol] + H+ [cytosol] + Phosphate [cytosol] + Phosphatidylglycerophosphate (dihexadec-9-enoyl, n-C16:1) [periplasm]. Phosphatidylglycerophosphate transport via ABC system (n-C16:1, periplasm), encoded by WP_076554651.1 or WP_076555303.1.
- ATP [cytosol] + H2O [cytosol] + Phosphatidylglycerophosphate (dioctadecanoyl, n-C18:0) [cytosol] => ADP [cytosol] + H+ [cytosol] + Phosphate [cytosol] + Phosphatidylglycerophosphate (dioctadecanoyl, n-C18:0) [periplasm]. Phosphatidylglycerophosphate transport via ABC system (n-C18:0, periplasm), encoded by WP_076554651.1 or WP_076555303.1.
- ATP [cytosol] + H2O [cytosol] + Phosphatidylglycerophosphate (dioctadec-11-enoyl, n-C18:1) [cytosol] => ADP [cytosol] + H+ [cytosol] + Phosphate [cytosol] + Phosphatidylglycerophosphate (dioctadec-11-enoyl, n-C18:1) [periplasm]. Phosphatidylglycerophosphate transport via ABC system (n-C18:1, periplasm), encoded by WP_076554651.1 or WP_076555303.1.
- ATP [cytosol] + H2O [cytosol] + Protoheme [cytosol] => ADP [cytosol] + H+ [cytosol] + Phosphate [cytosol] + Protoheme [periplasm]. Protoheme transport via ABC system (periplasm) (EC 3.6.3.41), encoded by (WP_076554876.1 and WP_078309870.1 and WP_078309908.1) or (WP_076555097.1 and WP_076555098.1 and WP_076556015.1).
- Propanal [cytosol] <=> Propanal [periplasm]. Propanal transport via channel (periplasm), no gene assigned.
- H+ [periplasm] + Propionate (n-C3:0) [periplasm] => H+ [cytosol] + Propionate (n-C3:0) [cytosol]. H+/Propionate symporter (periplasm), encoded by WP_076556020.1.
- Sodium [periplasm] + Propionate (n-C3:0) [periplasm] => Sodium [cytosol] + Propionate (n-C3:0) [cytosol]. Na+/Propionate symporter (periplasm), encoded by WP_076556020.1.
- ATP [cytosol] + H2O [cytosol] + L-Prolinylglycine [periplasm] => ADP [cytosol] + H+ [cytosol] + Phosphate [cytosol] + L-Prolinylglycine [cytosol]. L-Prolinylglycine (Pro-Gly) transport via ABC system (periplasm), no gene assigned.
- H+ [periplasm] + L-Proline [periplasm] <=> H+ [cytosol] + L-Proline [cytosol]. L-proline reversible transport via proton symport (periplasm), encoded by WP_076555763.1.
- H+ [periplasm] + Putrescine [periplasm] => H+ [cytosol] + Putrescine [cytosol]. Putrescine transport in via proton symport, encoded by WP_076554217.1.
- H+ [periplasm] + Pyruvate [periplasm] <=> H+ [cytosol] + Pyruvate [cytosol]. Pyruvate reversible transport via proton symport (periplasm), encoded by WP_076556020.1.
- Sodium [periplasm] + Pyruvate [periplasm] => Sodium [cytosol] + Pyruvate [cytosol]. Pyruvate transport via sodium symport, encoded by WP_076556020.1.
- ATP [cytosol] + H2O [cytosol] + Salmochelin-S4 [cytosol] => ADP [cytosol] + H+ [cytosol] + Phosphate [cytosol] + Salmochelin-S4 [periplasm]. Salmochelin S4 transport via ABC system periplasm, encoded by WP_076554282.1.
- Sodium [periplasm] + L-Serine [periplasm] => Sodium [cytosol] + L-Serine [cytosol]. L-serine via sodium symport (periplasm), encoded by WP_076554696.1.
- ATP [cytosol] + H2O [cytosol] + Sulfite [periplasm] => ADP [cytosol] + H+ [cytosol] + Phosphate [cytosol] + Sulfite [cytosol]. Sulfite transport via ABC system (periplasm), encoded by WP_076555509.1 and WP_076555510.1 and WP_076555511.1 and WP_078310423.1.
- ATP [cytosol] + H2O [cytosol] + Taurine [periplasm] => ADP [cytosol] + H+ [cytosol] + Phosphate [cytosol] + Taurine [cytosol]. Taurine transport via ABC system (periplasm) (EC 3.6.3.36), no gene assigned.
- H+ [periplasm] + Uracil [periplasm] => H+ [cytosol] + Uracil [cytosol]. Uracil transport in via proton symport (periplasm), encoded by WP_076556007.1.
- H+ [periplasm] + Vanillate [periplasm] <=> H+ [cytosol] + Vanillate [cytosol]. Vanillateproton symport transport, encoded by WP_076555951.1.
- H+ [periplasm] + Vanillin [periplasm] <=> H+ [cytosol] + Vanillin [cytosol]. Vanillinproton symport transport, encoded by WP_076555951.1.
- L-Arabinose [periplasm] + H+ [periplasm] <=> L-Arabinose [cytosol] + H+ [cytosol]. L-arabinose transport via proton symport (periplasm), no gene assigned.
- L-Arabinose [cytosol] + H+ [periplasm] => H+ [cytosol] + L-Arabinose [periplasm]. L-arabinose transport via proton antiport (periplasm), encoded by WP_076555365.1.
- H+ [periplasm] + D Arabinose [periplasm] => H+ [cytosol] + D Arabinose [cytosol]. D-arabinose transport via proton symport (periplasm), no gene assigned.
- H+ [periplasm] + D Arabinose [cytosol] => H+ [cytosol] + D Arabinose [periplasm]. D-arabinose transport via proton antiport (periplasm), encoded by WP_076555365.1.
- Lactose [cytosol] + H+ [periplasm] => H+ [cytosol] + Lactose [periplasm]. Lactose transport via proton aniport (periplasm), encoded by WP_076555365.1.
- H+ [periplasm] + Lactose [periplasm] <=> H+ [cytosol] + Lactose [cytosol]. Lactose transport via proton symport (periplasm), no gene assigned.
- ATP [cytosol] + H2O [cytosol] + L-Lysine [periplasm] => ADP [cytosol] + H+ [cytosol] + L-Lysine [cytosol] + Phosphate [cytosol]. L-lysine transport via ABC system (periplasm) (EC 3.6.3.21), encoded by WP_076554904.1 and WP_076554906.1 and WP_076554908.1 and WP_076554981.1.
- L-Lysine [cytosol] + H+ [periplasm] => H+ [cytosol] + L-Lysine [periplasm]. L-lysine transport out via proton antiport (cytoplasm to periplasm), encoded by WP_076554124.1.
- L-Threonine [cytosol] + H+ [periplasm] => H+ [cytosol] + L-Threonine [periplasm]. L-threonine efflux transport via proton antiport (periplasm), encoded by WP_076555389.1.
- Sodium [periplasm] + L-Threonine [periplasm] => Sodium [cytosol] + L-Threonine [cytosol]. L-threonine  via sodium symport (periplasm), encoded by WP_076554696.1.